One subsystem of EMBL GEMs Anaeromassilibacillus senegalensis mt9, a genome-scale metabolic model of Anaeromassilibacillus senegalensis mt9: 6 reactions and 1 gene.
The model file names no subsystems; reactions are grouped by the subsystem or pathway that their identifiers have in BiGG, VMH, KEGG or MetaCyc, so a group may be only a fragment of its pathway.

1. 2hh24dd hydratase
   H2O + 2-Hydroxyhepta-2-4-dienedioate => 4-Hydroxy-2-ketopimelate  (cytosol)

2. 4h2kpi Lyase, EC 4.1.2.52
   4-Hydroxy-2-ketopimelate => Pyruvate + Succinic semialdehyde  (cytosol)

3. 4 hydroxyphenylacetate 3 monooxygenase FADH2, EC 1.14.14.9
   FADH2 + O2 + 4-Hydroxyphenylacetate => FAD + H2O + 3-4-Dihydroxyphenylacetate  (cytosol)

4. 3 4 dihydroxyphenylacetate 2 3 dioxygenase, EC 1.13.11.15
   O2 + 3-4-Dihydroxyphenylacetate => H+ + 2-Hydroxy-5-carboxymethylmuconate-Semialdehyde  (cytosol)

5. 4 carboxy 2 hydroxymuconate 6 semialdehyde dehydrogenase, EC 1.2.1.60
   H2O + NAD+ + 2-Hydroxy-5-carboxymethylmuconate-Semialdehyde => 2 H+ + NADH + 5-Carboxymethyl-2-hydroxymuconate  (cytosol)
   Genes: WP_050698181.1

6. 5 carboxymethyl 2 hydroxymuconate delta isomerase, EC 5.3.3.10
   5-Carboxymethyl-2-hydroxymuconate => 5-Carboxy-2-oxohept-3-enedioate  (cytosol)

Subsystem: 4 hydroxyphenylacetate catabolism